Organism: Corallococcus aberystwythensis. Proteins placed by automatic annotation (unreviewed entries).

Sub-pathway: lipid IV(A) from (3R)-3-hydroxytetradecanoyl-[acyl-carrier-protein] and UDP-N-acetyl-alpha-D-glucosamine
Step 1 of 6: acyl-[acyl-carrier-protein]--UDP-N-acetylglucosamine O-acyltransferase (EC 2.3.1.129). Genes: lpxA (D7W81_11835, A0A3A8QJB8)
  a (3R)-hydroxyacyl-[ACP] + UDP-N-acetyl-alpha-D-glucosamine = a UDP-3-O-[(3R)-3-hydroxyacyl]-N-acetyl-alpha-D-glucosamine + holo-[ACP] [RHEA:67812]
Step 2 of 6: UDP-3-O-acyl-N-acetylglucosamine deacetylase (EC 3.5.1.108). Genes: lpxC (D7W81_02145, A0A3A8R5W3)
  a UDP-3-O-[(3R)-3-hydroxyacyl]-N-acetyl-alpha-D-glucosamine + H2O = a UDP-3-O-[(3R)-3-hydroxyacyl]-alpha-D-glucosamine + acetate [RHEA:67816]
Step 6 of 6: tetraacyldisaccharide 4'-kinase (EC 2.7.1.130). Genes: lpxK (D7W81_32495, A0A3A8PT96)
  a lipid A disaccharide + ATP = a lipid IVA + ADP + H(+) [RHEA:67840]

Pathway: lipid IV(A) biosynthesis (glycolipid biosynthesis) in Corallococcus aberystwythensis.
